Pathway: Cationic antimicrobial peptide (CAMP) resistance - Metabacillus elymi
KEGG pathway meku01503
Organism: Metabacillus elymi (Prokaryotes > Bacteria > Bacilli > Metabacillus)
The steps and any description are KEGG's general ones. This genome's genes are matched to them by orthology.
Class: Human Diseases > Drug resistance: antimicrobial

Genes
- HUW50_01510: SH3 domain-containing protein [K01448; EC 3.5.1.28]
- HUW50_06090: N-acetylmuramoyl-L-alanine amidase [K01448; EC 3.5.1.28]
- cwlD (HUW50_10175): N-acetylmuramoyl-L-alanine amidase CwlD [K01448; EC 3.5.1.28]
- HUW50_00110: L,D-transpeptidase [K19236]
- HUW50_18435: L,D-transpeptidase family protein [K19236]
- HUW50_05035: trypsin-like peptidase domain-containing protein [K04771; EC 3.4.21.107]
- HUW50_25700: trypsin-like peptidase domain-containing protein [K04771; EC 3.4.21.107]
- HUW50_18610: DUF2156 domain-containing protein [K14205; EC 2.3.2.3]
